Asparagine biosynthesis in Kinneretia DAIF2

Genome GCF_015624425.1 (Betaproteobacteria); 1 of 2 orthologous groups present.

- AsnB, Asparagine synthetase B (glutamine-hydrolyzing) (COG0367; EC 6.3.5.4): G8A07_RS12690 (WP_195797333.1, 657 aa), G8A07_RS12735 (WP_195797341.1, 556 aa), G8A07_RS13065 (WP_195797402.1, 1155 aa)
  L-aspartate + L-glutamine + ATP + H2O = L-asparagine + L-glutamate + AMP + diphosphate + H(+)
Not found in this genome: AsnA (COG2502)
